Galactose metabolism in Saccharothrix syringae

Class: Carbohydrate metabolism. Proteins placed by automatic annotation (unreviewed entries).

Member: galactokinase (EC 2.7.1.6). Genes: galK (EKG83_12325, A0A5Q0GX97)
  alpha-D-galactose + ATP = alpha-D-galactose 1-phosphate + ADP + H(+) [RHEA:13553]
Member: UDP-glucose--hexose-1-phosphate uridylyltransferase (EC 2.7.7.12). Genes: galT (EKG83_03225, A0A5Q0GRV8)
  alpha-D-galactose 1-phosphate + UDP-alpha-D-glucose = alpha-D-glucose 1-phosphate + UDP-alpha-D-galactose [RHEA:13989]
Member: UDP-glucose 4-epimerase (EC 5.1.3.2). Genes: galE (EKG83_08515, A0A5Q0GV65)
  UDP-alpha-D-glucose = UDP-alpha-D-galactose [RHEA:22168]
